Murein Biosynthesis in Labrenzia alba CECT 7551
Subsystem of EMBL GEMs Labrenzia alba CECT 7551, a genome-scale metabolic model of Labrenzia alba CECT 7551. It holds 12 reactions and 12 genes.
The model file names no subsystems; reactions are grouped by the subsystem or pathway that their identifiers have in BiGG, VMH, KEGG or MetaCyc, so a group may be only a fragment of its pathway.

1. N-Acetylneuraminate pyruvate-lyase (ACNPLYS), EC 2.5.1.56
   N-Acetyl-D-mannosamine + H2O + Phosphoenolpyruvate -> N-Acetylneuraminate + Phosphate  (cytosol)
   Genes: WP_055676770.1

2. Murein D,D-carboxypeptidase (murein5p3p) (periplasm) (MDDCP5pp), EC 3.4.16.4
   H2O + Two linked disacharide pentapeptide and tripeptide murein units (uncrosslinked, middle of chain) -> D-Alanine + Two linked disacharide tetrapeptide and tripeptide murein units (uncrosslinked, middle of chain)  (periplasm)
   Genes: WP_055677458.1 or WP_082436661.1 or WP_082436725.1 or WP_082437045.1

3. Murein polymerizing transglycosylase (MPTG)
   2 Undecaprenyl-diphospho-N-acetylmuramoyl-(N-acetylglucosamine)-L-ala-D-glu-meso-2,6-diaminopimeloyl-D-ala-D-ala [cytosol] -> 2 H+ [cytosol] + 2 Undecaprenyl diphosphate [cytosol] + Two linked disacharide pentapeptide murein units (uncrosslinked, middle of chain) [periplasm]
   Genes: WP_055675677.1 or WP_055676879.1 or WP_055679438.1 or WP_082436528.1 or WP_082436836.1 or (WP_055676879.1 and WP_055679435.1)

4. Murein crosslinking transpeptidase 1A:(A2pm->D-ala) (periplasm) (MCTP1App)
   Two linked disacharide pentapeptide murein units (uncrosslinked, middle of chain) -> D-Alanine + Two disacharide linked murein units, pentapeptide crosslinked tetrapeptide (A2pm->D-ala) (middle of chain)  (periplasm)
   Genes: WP_082436528.1

5. Murein D,D-carboxypeptidase (murein5px4p) (periplasm) (MDDCP1pp), EC 3.4.16.4
   H2O + Two disacharide linked murein units, pentapeptide crosslinked tetrapeptide (A2pm->D-ala) (middle of chain) -> D-Alanine + Two disacharide linked murein units, tetrapeptide corsslinked tetrapeptide (A2pm->D-ala) (middle of chain)  (periplasm)
   Genes: WP_055677458.1 or WP_082436661.1 or WP_082436725.1 or WP_082437045.1

6. Murein crosslinking transpeptidase 1B:(A2pm->A2pm) (periplasm) (MCTP1Bpp)
   Two linked disacharide pentapeptide murein units (uncrosslinked, middle of chain) -> D-Alanyl-D-alanine + Two disacharide linked murein units, pentapeptide corsslinked tripeptide (A2pm->A2pm) (middle of chain)  (periplasm)
   Genes: WP_082436528.1

7. Murein L,D-carboxypeptidase (murein5px3p) (periplasm) (MLDCP3App), EC 3.4.17.13
   H2O + Two disacharide linked murein units, pentapeptide corsslinked tripeptide (A2pm->A2pm) (middle of chain) -> D-Alanyl-D-alanine + Two disacharide linked murein units, tripeptide crosslinked tripeptide (A2pm->A2pm) (middle of chain)  (periplasm)

8. Murein D,D-carboxypeptidase (murein5p5p) (periplasm) (MDDCP3pp), EC 3.4.16.4
   H2O + Two linked disacharide pentapeptide murein units (uncrosslinked, middle of chain) -> D-Alanine + Two linked disacharide pentapeptide and tetrapeptide murein units (uncrosslinked, middle of chain)  (periplasm)
   Genes: WP_055677458.1 or WP_082436661.1 or WP_082436725.1 or WP_082437045.1

9. Murein D,D-carboxypeptidase (murein5p4p) (periplasm) (MDDCP4pp), EC 3.4.16.4
   H2O + Two linked disacharide pentapeptide and tetrapeptide murein units (uncrosslinked, middle of chain) -> D-Alanine + Two linked disacharide tetrapeptide murein units (uncrosslinked, middle of chain)  (periplasm)
   Genes: WP_055677458.1 or WP_082436661.1 or WP_082436725.1 or WP_082437045.1

10. Murein polymerizing transglycosylase 2 (three linked units) (MPTG2)
   Undecaprenyl-diphospho-N-acetylmuramoyl-(N-acetylglucosamine)-L-ala-D-glu-meso-2,6-diaminopimeloyl-D-ala-D-ala [cytosol] + Two linked disacharide pentapeptide murein units (uncrosslinked, middle of chain) [periplasm] -> H+ [cytosol] + Undecaprenyl diphosphate [cytosol] + Three linked disacharide pentapeptide murein units (uncrosslinked, middle of chain) [periplasm]
   Genes: WP_055676879.1 or WP_055677819.1 or WP_082436528.1 or (WP_055676879.1 and WP_055679435.1)

11. Murein crosslinking transpeptidase 1A:(A2pm->D-ala) (periplasm) (MCTP2App)
   Three linked disacharide pentapeptide murein units (uncrosslinked, middle of chain) -> 2 D-Alanine + Three disacharide linked murein units (pentapeptide crosslinked tetrapeptide (A2pm->D-ala) tetrapeptide corsslinked tetrapeptide (A2pm->D-ala)) (middle of chain)  (periplasm)
   Genes: WP_082436528.1

12. Murein D,D-carboxypeptidase (murein5px4px4p) (periplasm) (MDDCP2pp), EC 3.4.16.4
   H2O + Three disacharide linked murein units (pentapeptide crosslinked tetrapeptide (A2pm->D-ala) tetrapeptide corsslinked tetrapeptide (A2pm->D-ala)) (middle of chain) -> D-Alanine + Three disacharide linked murein units (tetrapeptide crosslinked tetrapeptide (A2pm->D-ala) & tetrapeptide corsslinked tetrapeptide (A2pm->D-ala)) (middle of chain)  (periplasm)
   Genes: WP_055677458.1 or WP_082436661.1 or WP_082436725.1 or WP_082437045.1

Genes: WP_055676770.1, WP_082436528.1, WP_055677458.1, WP_082436661.1, WP_082436725.1, WP_082437045.1, WP_055675677.1, WP_055676879.1, WP_055679438.1, WP_082436836.1, WP_055679435.1, WP_055677819.1